Inorganic Ion Transport and Metabolism in Kushneria aurantia DSM 21353
Subsystem of EMBL GEMs Kushneria aurantia DSM 21353, a genome-scale metabolic model of Kushneria aurantia DSM 21353. It holds 27 reactions and 30 genes.
The model file names no subsystems; reactions are grouped by the subsystem or pathway that their identifiers have in BiGG, VMH, KEGG or MetaCyc, so a group may be only a fragment of its pathway.

1. Calcium / sodium antiporter (1:1) (CAt6pp)
   Calcium [cytosol] + Sodium [periplasm] <=> Sodium [cytosol] + Calcium [periplasm]
   Genes: WP_019952698.1

2. Chloride transport out via proton antiport (2:1) (periplasm) (CLt3_2pp)
   H+ [cytosol] + 2 Chloride [periplasm] => 2 Chloride [cytosol] + H+ [periplasm]
   Genes: WP_019949938.1

3. Copper transport in via permease (no H+) (CU2tpp)
   Cu2+ [periplasm] => Cu2+ [cytosol]

4. Iron (II) transport via ABC system (periplasm) (FE2abcpp)
   ATP [cytosol] + H2O [cytosol] + Fe2+ [periplasm] => ADP [cytosol] + Fe2+ [cytosol] + H+ [cytosol] + Phosphate [cytosol]
   Genes: WP_019950776.1

5. Enterochelin transport (secretion periplasm) (FEENTERtex)
   Enterochelin [periplasm] + H+ [periplasm] => H+ [cytosol] + Enterochelin [extracellular space]
   Genes: WP_019951317.1 or WP_083920777.1

6. Magnesium (+2) transport in via diffusion (MG2tpp)
   Magnesium [periplasm] => Magnesium [cytosol]
   Genes: WP_019952754.1

7. Magnesium (Mg+2) ABC transporter (ubtake, periplasm) (MG2uabcpp), EC 3.6.3.2
   ATP [cytosol] + H2O [cytosol] + Magnesium [periplasm] => ADP [cytosol] + H+ [cytosol] + Magnesium [cytosol] + Phosphate [cytosol]
   Genes: WP_019951882.1

8. Manganese (Mn+2) transport out via proton antiport (periplasm) (MN2t3pp)
   Mn2+ [cytosol] + H+ [periplasm] => H+ [cytosol] + Mn2+ [periplasm]
   Genes: WP_019950570.1

9. Molybdate transport via ABC system (periplasm) (MOBDabcpp), EC 3.6.3.29
   ATP [cytosol] + H2O [cytosol] + Molybdate [periplasm] => ADP [cytosol] + H+ [cytosol] + Molybdate [cytosol] + Phosphate [cytosol]
   Genes: (WP_019951816.1 and WP_019951817.1 and WP_019951818.1) or (WP_019952772.1 and WP_019952773.1 and WP_019952774.1) or (WP_019951816.1 and WP_019951817.1 and WP_019951818.1 and WP_019951819.1) or (WP_019951816.1 and WP_019951817.1 and WP_019951818.1 and WP_019951899.1)

10. Sodium transport out via proton antiport (cytoplasm to periplasm) (NAt3pp)
   Sodium [cytosol] + H+ [periplasm] => H+ [cytosol] + Sodium [periplasm]
   Genes: WP_019949994.1 or WP_019951510.1 or WP_019953133.1 or WP_026352059.1

11. Ammonia reversible transport (periplasm) (NH4tpp)
   Ammonium [periplasm] <=> Ammonium [cytosol]
   Genes: none (spontaneous)

12. NO transport (diffusion) (NOtpp)
   Nitric oxide [periplasm] <=> Nitric oxide [cytosol]
   Genes: none (spontaneous)

13. O2 transport via diffusion (periplasm) (O2tpp)
   O2 [periplasm] <=> O2 [cytosol]
   Genes: none (spontaneous)

14. Phosphate transport via ABC system (uptake, periplasm) (PIuabcpp), EC 3.6.3.27
   ATP [cytosol] + H2O [cytosol] + Phosphate [periplasm] => ADP [cytosol] + H+ [cytosol] + 2 Phosphate [cytosol]
   Genes: WP_019950633.1 and WP_019950634.1 and WP_026351744.1 and WP_083920777.1

15. Sulfate transport in via proton symport (periplasm to cytoplasm) (SO4t2pp)
   H+ [periplasm] + Sulfate [periplasm] => H+ [cytosol] + Sulfate [cytosol]
   Genes: WP_019952790.1

16. Sulfate transport via ABC system (periplasm) (SULabcpp), EC 3.6.3.25
   ATP [cytosol] + H2O [cytosol] + Sulfate [periplasm] => ADP [cytosol] + H+ [cytosol] + Phosphate [cytosol] + Sulfate [cytosol]
   Genes: (WP_019951816.1 and WP_019951817.1 and WP_019951818.1) or (WP_019952772.1 and WP_019952773.1 and WP_019952774.1) or (WP_019951816.1 and WP_019951817.1 and WP_019951818.1 and WP_019951819.1) or (WP_019951816.1 and WP_019951817.1 and WP_019951818.1 and WP_019951899.1)

17. Thiosulfate transport via ABC system (periplasm) (TSULabcpp), EC 3.6.3.25
   ATP [cytosol] + H2O [cytosol] + Thiosulfate [periplasm] => ADP [cytosol] + H+ [cytosol] + Phosphate [cytosol] + Thiosulfate [cytosol]
   Genes: (WP_019951816.1 and WP_019951817.1 and WP_019951818.1) or (WP_019951816.1 and WP_019951817.1 and WP_019951818.1 and WP_019951819.1) or (WP_019951816.1 and WP_019951817.1 and WP_019951818.1 and WP_019951899.1)

18. Zinc (Zn+2) transport out via proton antiport (periplasm) (ZN2t3pp)
   Zinc [cytosol] + H+ [periplasm] => H+ [cytosol] + Zinc [periplasm]
   Genes: WP_019950570.1

19. Cadmium (Cd+2) transport out via proton antiport (periplasm) (CD2t3pp)
   Cadmium [cytosol] + H+ [periplasm] => H+ [cytosol] + Cadmium [periplasm]
   Genes: WP_019950570.1

20. Cadmium (+2) transport in via permease (no H+) (CD2tpp)
   Cadmium [periplasm] => Cadmium [cytosol]

21. Cobalt (Co+2) transport out via proton antiport (periplasm) (COBALT2t3pp)
   Co2+ [cytosol] + H+ [periplasm] => H+ [cytosol] + Co2+ [periplasm]
   Genes: WP_019950570.1

22. Cobalt transport in via permease (no H+) (COBALT2tpp)
   Co2+ [periplasm] => Co2+ [cytosol]
   Genes: WP_019952754.1

23. Potassium ABC transporter (periplasm) (Kabcpp), EC 3.6.3.12
   ATP [cytosol] + H2O [cytosol] + Potassium [periplasm] => ADP [cytosol] + H+ [cytosol] + Potassium [cytosol] + Phosphate [cytosol]
   Genes: WP_019951198.1 and WP_019951199.1 and WP_019951200.1

24. Potassium transport out via proton antiport (periplasm) (Kt3pp)
   Potassium [cytosol] + H+ [periplasm] => H+ [cytosol] + Potassium [periplasm]
   Genes: WP_019949994.1 or WP_019950314.1 or WP_019953133.1

25. Potassium transport in via proton symport (periplasm) (Kt2pp)
   H+ [periplasm] + Potassium [periplasm] => H+ [cytosol] + Potassium [cytosol]
   Genes: WP_019952838.1 or (WP_019952284.1 and WP_019952838.1)

26. Nickle (Ni+2) transport out via proton antiport (periplasm) (NI2t3pp)
   Nickel [cytosol] + H+ [periplasm] => H+ [cytosol] + Nickel [periplasm]
   Genes: WP_019950570.1

27. Nickel (+2) transport in via permease (no H+) (NI2tpp)
   Nickel [periplasm] => Nickel [cytosol]
   Genes: WP_019952754.1

Genes: WP_019952698.1, WP_019950570.1, WP_019949938.1, WP_019952754.1, WP_019950776.1, WP_019951317.1, WP_083920777.1, WP_019951198.1, WP_019951199.1, WP_019951200.1, WP_019952838.1, WP_019952284.1, WP_019949994.1, WP_019950314.1, WP_019953133.1, WP_019951882.1, WP_019951816.1, WP_019951817.1, WP_019951818.1, WP_019952772.1, WP_019952773.1, WP_019952774.1, WP_019951819.1, WP_019951899.1, WP_019951510.1, WP_026352059.1, WP_019950633.1, WP_019950634.1, WP_026351744.1, WP_019952790.1